Pathway: Mycolic acid biosynthesis - Rhodomicrobium lacus
KEGG pathway rlac00074
Organism: Rhodomicrobium lacus (Prokaryotes > Bacteria > Alphaproteobacteria > Rhodomicrobium)
Derived from the reference map by orthology, which does not show that the pathway is active here.
Only part of this genome's gene assignments is listed here.
Class: Metabolism > Lipid metabolism

Mycolic acids are alpha-alkyl, beta-hydroxy long-chain fatty acids, which are essential components of the cell walls of mycobacteria and related bacteria such as Nocardia and Rhodococcus. The structures of mycolic acids are composed of a meromycolic chain and an alpha-branch. Functional groups and carbon chain lengths vary depending on the genus, species and strain levels of bacteria. Corynebacteria also synthesize mycolic acids, called corynomycolic acids, which are shorter and less modified than mycobacterial mycolic acids. In mycobacteria, the biosynthetic pathway starts with de novo synthesis and elongation of fatty acids by FAS I and FAS II, respectively. FAS II products undergo further elongation, desaturation and modification to produce meromycolic acids, while carboxylation of very-long-chain acyl-CoA further elongated by FAS I yields carboxyacyl-CoA (alpha-branch). Mycolic beta-ketoester formed by condensation of the activated meromycolic chain and the carboxylated acyl chain, upon reduction, leads to the mature mycolate, TMM (trehalose monomycolate). Mycolyltransferase (Ag85) then catalyzes the transfer of a mycolate from TMM to the cell wall arabinogalactan and to other TMMs to form mAGP and TDM (trehalose dimycolate), respectively.

Reactions:
  Malonyl-CoA + Acyl-carrier protein => Malonyl-[acyl-carrier protein]. Malonyl-CoA + Acyl-carrier protein <=> CoA + Malonyl-[acyl-carrier protein] (R01626, EC 2.3.1.39). Catalysed by [acyl-carrier-protein] S-malonyltransferase: fabD (QMO75_04305).
  Apo-[acyl-carrier protein] => Acyl-carrier protein. CoA + Apo-[acyl-carrier protein] <=> Adenosine 3',5'-bisphosphate + Acyl-carrier protein (R01625, EC 2.7.8.7). Catalysed by holo-[acyl-carrier protein] synthase: acpS (QMO75_13480).
